Glyoxylate cycle in Penicillium solitum

Class: Carbohydrate metabolism. Proteins placed by automatic annotation (unreviewed entries).

Sub-pathway: (S)-malate from isocitrate
Step 2 of 2: malate synthase (EC 2.3.3.9). Genes: PENSOL_c034G01615 (A0A1V6QVJ7)
  glyoxylate + acetyl-CoA + H2O = (S)-malate + CoA + H(+) [RHEA:18181]
